Organism: Homo sapiens
Evidence: text mining, prediction, high-throughput screens or automatic expansion of pathway diagrams; not curated as such by hand

Text-mined or predicted regulation:
1. MAPK8 (Mitogen-activated protein kinase 8) acts on [this gene product] [NetworKIN; PMID 17570479]
2. PRKDC (DNA-dependent protein kinase catalytic subunit) acts on [this gene product] [NetworKIN; PMID 17570479]
3. Signalling regulators without a cited paper, each acts on [this gene product]: RPS6KB1 [Reactome]
4. HINFP (Histone H4 transcription factor) induces transcription of [this gene product] [ExTRI; PMID 14585971, 17163457, 19170105]
5. FOXO1 (Forkhead box protein O1) induces transcription of [this gene product] [TFactS, DoRothEA confidence D; PMID 18301748]
6. MYC (Myc proto-oncogene protein) induces transcription of [this gene product] [ExTRI; PMID 18593934]
7. Transcription factors without a cited paper, each regulates transcription of [this gene product]: EGR1, FOS, FOXA1, GATA2, GATA3, HNF4A, STAT1, TFAP2C, VDR [PAZAR, DoRothEA confidence D]; ETS1 [RegNetwork, TRED, DoRothEA confidence D]; RARA, SMAD5 [ReMap, DoRothEA confidence D]; USF1, USF2 [ENCODE-proximal]
8. Phosphorylation at Ser1146 by PRKDC [KEA; PMID 17570479]
9. Phosphorylation at Ser1147 by RPS6KB1 [Reactome]
10. Phosphorylation at Ser1232 by MAPK8 [KEA; PMID 17570479]

Target: EIF4G1
Identifier: Q04637
Protein name: Eukaryotic translation initiation factor 4 gamma 1